GMP biosynthesis in Methylophilus rhizosphaerae

Class: Purine metabolism. Proteins placed by automatic annotation (unreviewed entries).

Sub-pathway: GMP from XMP (L-Gln route)
Step 1 of 1: GMP synthase (glutamine-hydrolyzing) (EC 6.3.5.2). Genes: guaA (SAMN05192566_0993, A0A1G9B4Y7)
  XMP + L-glutamine + ATP + H2O = GMP + L-glutamate + AMP + diphosphate + 2 H(+) [RHEA:11680]
